Organism: Prochlorococcus marinus str. NATL2A. Proteins placed by automatic annotation (unreviewed entries).

Sub-pathway: L-homocysteine from S-adenosyl-L-homocysteine
Step 1 of 1: adenosylhomocysteinase (EC 3.13.2.1). Genes: ahcY (PMN2A_1202, Q46II6)
  S-adenosyl-L-homocysteine + H2O = L-homocysteine + adenosine [RHEA:21708]

Pathway: L-homocysteine biosynthesis (amino-acid biosynthesis) in Prochlorococcus marinus str. NATL2A.
